Organism: Jatropha curcas

Inferred computationally, by protein orthology, from the curated rice pathway; names of forms and residue numbers follow that pathway's proteins.

Steps:

1. 3-phosphoshikimate 1-carboxyvinyltransferase
Inputs: IPPP + FAPP
Outputs: geranylgeranyl diphosphate + PPi
Location: plastid stroma
Catalysed by: 3-phosphoshikimate 1-carboxyvinyltransferase, geranylgeranyl diphosphate synthase activity (EC 2.5.1.29)
Where:
  IPPP = isopentenyl diphosphate(3-)
  FAPP = 2-trans,6-trans-farnesyl diphosphate(3-)
  geranylgeranyl diphosphate = 2-trans,6-trans,10-trans-geranylgeranyl diphosphate
  3-phosphoshikimate 1-carboxyvinyltransferase = any of JcCB0795791.10, JcCB0582451.10

Members (2): JcCB0582451.10, JcCB0795791.10

These steps make up the pathway: Geranylgeranyldiphosphate biosynthesis II (plastidic)
Plant Reactome R-JCU-1119545; GO: geranylgeranyl diphosphate biosynthetic process (GO:0033386)

Parent pathway: Secondary metabolism